One subsystem of EMBL GEMs Oscillatoria acuminata PCC 6304, a genome-scale metabolic model of Oscillatoria acuminata PCC 6304: 56 reactions and 2 genes.
The model file names no subsystems; reactions are grouped by the subsystem or pathway that their identifiers have in BiGG, VMH, KEGG or MetaCyc, so a group may be only a fragment of its pathway.

1. 3-hydroxypropionate transport via diffusion (extracellular to periplasm)
   3-Hydroxypropanoate [extracellular space] <=> 3-Hydroxypropanoate [periplasm]

2. LalaDgluMdapDala (pentapeptide) transport via diffusion (extracellular to periplasm)
   L-alanine-D-glutamate-meso-2,6-diaminoheptanedioate-D-alanine [extracellular space] <=> L-alanine-D-glutamate-meso-2,6-diaminoheptanedioate-D-alanine [periplasm]

3. Acetate transport via diffusion (extracellular to periplasm)
   Acetate [extracellular space] <=> Acetate [periplasm]
   Genes: WP_015148768.1 or WP_015148857.1

4. Adenine transport via diffusion (extracellular to periplasm)
   Adenine [extracellular space] <=> Adenine [periplasm]

5. D-alanyl-D-alanine (DalaDala) transport via diffusion (extracellular to periplasm)
   D-Alanyl-D-alanine [extracellular space] <=> D-Alanyl-D-alanine [periplasm]

6. GlcNAc-anhMurNAc transport via diffusion (extracellular to periplasm)
   N-Acetyl-D-glucosamine(anhydrous)N-Acetylmuramic acid [extracellular space] <=> N-Acetyl-D-glucosamine(anhydrous)N-Acetylmuramic acid [periplasm]

7. L-arginine transport via diffusion (extracellular to periplasm)
   L-Arginine [extracellular space] <=> L-Arginine [periplasm]

8. L-aspartate transport via diffusion (extracellular to periplasm)
   L-Aspartate [extracellular space] <=> L-Aspartate [periplasm]

9. Butyrate transport via diffusion (extracellular to periplasm)
   Butyrate (n-C4:0) [extracellular space] <=> Butyrate (n-C4:0) [periplasm]
   Genes: WP_015148768.1 or WP_015148857.1

10. Calcium (Ca+2) transport via diffusion (extracellular to periplasm), EC 3.6.3.8
   Calcium [extracellular space] <=> Calcium [periplasm]
   Genes: WP_015148768.1 or WP_015148857.1

11. Cadmium (Cd+2) transport via diffusion (extracellular to periplasm)
   Cadmium [extracellular space] <=> Cadmium [periplasm]
   Genes: WP_015148768.1 or WP_015148857.1

12. Chloride (Cl-1) transport via diffusion (extracellular to periplasm)
   Chloride [extracellular space] <=> Chloride [periplasm]
   Genes: WP_015148768.1 or WP_015148857.1

13. CO2 transport via diffusion (extracellular to periplasm)
   CO2 [extracellular space] <=> CO2 [periplasm]
   Genes: WP_015148768.1 or WP_015148857.1

14. Cobalt (Co+2) transport via diffusion (extracellular to periplasm)
   Co2+ [extracellular space] <=> Co2+ [periplasm]
   Genes: WP_015148768.1 or WP_015148857.1

15. Copper (Cu+2) transport via diffusion (extracellular to periplasm)
   Cu2+ [extracellular space] <=> Cu2+ [periplasm]
   Genes: WP_015148768.1 or WP_015148857.1

16. D-Alanine transport via diffusion (extracellular to periplasm)
   D-Alanine [extracellular space] <=> D-Alanine [periplasm]

17. Ethanol transport via diffusion (extracellular to periplasm)
   Ethanol [extracellular space] <=> Ethanol [periplasm]
   Genes: WP_015148768.1 or WP_015148857.1

18. Iron (II) transport via diffusion (extracellular to periplasm)
   Fe2+ [extracellular space] <=> Fe2+ [periplasm]
   Genes: WP_015148768.1 or WP_015148857.1

19. Iron (III) transport via diffusion (extracellular to periplasm)
   Fe3+ [extracellular space] <=> Fe3+ [periplasm]
   Genes: WP_015148768.1 or WP_015148857.1

20. Formate transport via diffusion (extracellular to periplasm)
   Formate [extracellular space] <=> Formate [periplasm]
   Genes: WP_015148768.1 or WP_015148857.1

21. D-fructose transport via diffusion (extracellular to periplasm)
   D-Fructose [extracellular space] <=> D-Fructose [periplasm]

22. D-glucose 1-phosphate transport via diffusion
   D-Glucose 1-phosphate [extracellular space] <=> D-Glucose 1-phosphate [periplasm]

23. Glycero-3-phosphoethanolamine transport via diffusion (extracellular to periplasm)
   Sn-Glycero-3-phosphoethanolamine [extracellular space] <=> Sn-Glycero-3-phosphoethanolamine [periplasm]

24. D-galactose 1-phosphate transport via diffusion (extracellular to periplasm)
   Alpha-D-Galactose 1-phosphate [extracellular space] <=> Alpha-D-Galactose 1-phosphate [periplasm]

25. D-galactose transport via diffusion (extracellular to periplasm)
   D-Galactose [extracellular space] <=> D-Galactose [periplasm]

26. Glucose transport via diffusion (extracellular to periplasm)
   D-Glucose [extracellular space] <=> D-Glucose [periplasm]

27. D-glucuronat transport via diffusion (extracellular to periplasm)
   D-Glucuronate [extracellular space] <=> D-Glucuronate [periplasm]
   Genes: WP_015148768.1 or WP_015148857.1

28. Glycerol-3-phosphate transport via diffusion (extracellular to periplasm)
   Glycerol 3-phosphate [extracellular space] <=> Glycerol 3-phosphate [periplasm]

29. Glycerol transport via diffusion (extracellular to periplasm)
   Glycerol [extracellular space] <=> Glycerol [periplasm]
   Genes: WP_015148768.1 or WP_015148857.1

30. Glutathione transport via diffusion (extracellular to periplasm)
   Reduced glutathione [extracellular space] <=> Reduced glutathione [periplasm]

31. H2O transport via diffusion (extracellular to periplasm)
   H2O [extracellular space] <=> H2O [periplasm]
   Genes: WP_015148768.1 or WP_015148857.1 (can also be spontaneous)

32. Hydrogen transport via diffusion (extracellular to periplasm)
   H2 [extracellular space] <=> H2 [periplasm]
   Genes: WP_015148768.1 or WP_015148857.1

33. Proton transport via diffusion (extracellular to periplasm)
   H+ [extracellular space] <=> H+ [periplasm]
   Genes: WP_015148768.1 or WP_015148857.1

34. Hypoxanthine transport via diffusion (extracellular to periplasm)
   Hypoxanthine [extracellular space] <=> Hypoxanthine [periplasm]
   Genes: WP_015148768.1 or WP_015148857.1

35. L-isoleucine transport via diffusion (extracellular to periplasm)
   L-Isoleucine [extracellular space] <=> L-Isoleucine [periplasm]
   Genes: WP_015148768.1 or WP_015148857.1

36. Potassium transport via diffusion (extracellular to periplasm)
   Potassium [extracellular space] <=> Potassium [periplasm]
   Genes: WP_015148768.1 or WP_015148857.1

37. L-leucine transport via diffusion (extracellular to periplasm)
   L-Leucine [extracellular space] <=> L-Leucine [periplasm]
   Genes: WP_015148768.1 or WP_015148857.1

38. Melibiose transport via diffusion (extracellular to periplasm)
   Melibiose [extracellular space] <=> Melibiose [periplasm]

39. Methanol transport via diffusion (extracellular to periplasm)
   Methanol [extracellular space] <=> Methanol [periplasm]
   Genes: WP_015148768.1 or WP_015148857.1

40. Magnesium (Mg+2) transport via diffusion (extracellular to periplasm)
   Magnesium [extracellular space] <=> Magnesium [periplasm]
   Genes: WP_015148768.1 or WP_015148857.1

41. Manganese (Mn+2) transport via diffusion (extracellular to periplasm)
   Mn2+ [extracellular space] <=> Mn2+ [periplasm]
   Genes: WP_015148768.1 or WP_015148857.1

42. Methanesulfonate transport via diffusion (extracellular to periplasm)
   Methanesulfonate [extracellular space] <=> Methanesulfonate [periplasm]
   Genes: WP_015148768.1 or WP_015148857.1

43. Sodium transport via diffusion (extracellular to periplasm)
   Sodium [extracellular space] <=> Sodium [periplasm]
   Genes: WP_015148768.1 or WP_015148857.1

44. Ammonia transport via diffusion (extracellular to periplasm)
   Ammonium [extracellular space] <=> Ammonium [periplasm]
   Genes: WP_015148768.1 or WP_015148857.1 (can also be spontaneous)

45. Nickel transport via diffusion (extracellular to periplasm)
   Nickel [extracellular space] <=> Nickel [periplasm]
   Genes: WP_015148768.1 or WP_015148857.1

46. Nitrite transport via diffusion (extracellular to periplasm)
   Nitrite [extracellular space] <=> Nitrite [periplasm]
   Genes: WP_015148768.1 or WP_015148857.1

47. Nitrate transport via diffusion (extracellular to periplasm)
   Nitrate [extracellular space] <=> Nitrate [periplasm]
   Genes: WP_015148768.1 or WP_015148857.1

48. Phosphate transport via diffusion (extracellular to periplasm)
   Phosphate [extracellular space] <=> Phosphate [periplasm]
   Genes: WP_015148768.1 or WP_015148857.1

49. Propionate transport via diffusion
   Propionate (n-C3:0) [extracellular space] <=> Propionate (n-C3:0) [periplasm]
   Genes: WP_015148768.1 or WP_015148857.1

50. L-proline transport via diffusion (extracellular to periplasm)
   L-Proline [extracellular space] <=> L-Proline [periplasm]

51. Putrescine transport via diffusion (extracellular to periplasm)
   Putrescine [extracellular space] <=> Putrescine [periplasm]

52. Pyruvate transport via diffusion (extracellular to periplasm)
   Pyruvate [extracellular space] <=> Pyruvate [periplasm]
   Genes: WP_015148768.1 or WP_015148857.1

53. Sulfate transport via diffusion (extracellular to periplasm)
   Sulfate [extracellular space] <=> Sulfate [periplasm]
   Genes: WP_015148768.1 or WP_015148857.1

54. D-tartrate transport via diffusion (extracellular to periplasm)
   D-tartrate [extracellular space] <=> D-tartrate [periplasm]

55. L-valine transport via diffusion (extracellular to periplasm)
   L-Valine [extracellular space] <=> L-Valine [periplasm]
   Genes: WP_015148768.1 or WP_015148857.1

56. Zinc (Zn+2) transport via diffusion (extracellular to periplasm)
   Zinc [extracellular space] <=> Zinc [periplasm]
   Genes: WP_015148768.1 or WP_015148857.1

Subsystem: Transport, Outer Membrane Porin